# Photosynthesis > photophosphorylation > linear electron flow > ferredoxin-NADP reductase (FNR) activity > regulatory protein (LIR1) of FNR activity

Organism: Solanum lycopersicum
Source: MapMan bin assignment (MapMan store resource 539)

Genes assigned to this bin (1):
- Solyc09g092110

Identifier: 1.1.5.2.3
Parent bin: Photosynthesis > photophosphorylation > linear electron flow > ferredoxin-NADP reductase (FNR) activity
